Degradation of flavonoids - Shimwellia blattae
KEGG pathway ebt00946
Organism: Shimwellia blattae (Prokaryotes > Bacteria > Enterobacteria > Shimwellia)
Projected from a reference pathway through KEGG orthologs, so not all of it need apply to this organism.
Class: Metabolism > Biosynthesis of other secondary metabolites

Reactions
Daidzin => Daidzein. Daidzin + H2O <=> Daidzein + beta-D-Glucose (R13051, EC 3.2.1.21). Catalysed by beta-glucosidase: bglX (EBL_c13750), EBL_c16160.
Genistin => Genistein. Genistin + H2O <=> Genistein + beta-D-Glucose (R13052, EC 3.2.1.21). Catalysed by beta-glucosidase: bglX, EBL_c16160.
Isoquercitrin => Quercetin. Isoquercitrin + H2O <=> Quercetin + beta-D-Glucose (R13065, EC 3.2.1.21). Catalysed by beta-glucosidase: bglX, EBL_c16160.
Naringenin 7-O-beta-D-glucoside => Naringenin. Naringenin 7-O-beta-D-glucoside + H2O <=> Naringenin + beta-D-Glucose (R13081, EC 3.2.1.21). Catalysed by beta-glucosidase: bglX, EBL_c16160.
